A KEGG organism pathway
Organism: Paenibacillus stellifer (Prokaryotes > Bacteria > Bacilli > Paenibacillus)
The steps and any description are KEGG's general ones. This genome's genes are matched to them by orthology.
Only part of this genome's gene assignments is listed here.

## Reaction sequence 1
(1) D-Ribulose 5-phosphate + Formaldehyde <=> D-arabino-Hex-3-ulose 6-phosphate (R05338, EC 4.1.2.43). Catalysed by 3-hexulose-6-phosphate synthase: PSTEL_02005, PSTEL_26045.
(2) D-arabino-Hex-3-ulose 6-phosphate <=> D-Fructose 6-phosphate (R05339, EC 5.3.1.27). Catalysed by 6-phospho-3-hexuloisomerase: PSTEL_02010, PSTEL_26040.
(3) D-Fructose 6-phosphate => D-Fructose 1,6-bisphosphate. ATP + D-Fructose 6-phosphate <=> ADP + D-Fructose 1,6-bisphosphate (R00756, EC 2.7.1.11). Catalysed by 6-phosphofructokinase 1: PSTEL_11010; 6-phosphofructokinase 2: PSTEL_10460.
(4) D-Fructose 1,6-bisphosphate <=> D-Glyceraldehyde 3-phosphate. D-Fructose 1,6-bisphosphate <=> Glycerone phosphate + D-Glyceraldehyde 3-phosphate (R01068, EC 4.1.2.13). Catalysed by fructose-bisphosphate aldolase, class I: PSTEL_10220; fructose-bisphosphate aldolase, class II: PSTEL_00970.

## Reaction sequence 2
(1) 3-Phospho-D-glycerate => 3-Phosphonooxypyruvate. 3-Phospho-D-glycerate + NAD+ <=> 3-Phosphonooxypyruvate + NADH + H+ (R01513, EC 1.1.1.95). Catalysed by D-3-phosphoglycerate dehydrogenase / 2-oxoglutarate reductase: PSTEL_17665.
(2) 3-Phosphonooxypyruvate => O-Phospho-L-serine. O-Phospho-L-serine + 2-Oxoglutarate <=> 3-Phosphonooxypyruvate + L-Glutamate (R04173, EC 2.6.1.52). Catalysed by phosphoserine aminotransferase: PSTEL_09215.
(3) O-Phospho-L-serine => L-Serine. O-Phospho-L-serine + H2O <=> L-Serine + Orthophosphate (R00582, EC 3.1.3.3). Catalysed by phosphoserine phosphatase: PSTEL_15660.

## Further reactions
- Glycine => L-Serine. 5,10-Methylenetetrahydrofolate + Glycine + H2O <=> Tetrahydrofolate + L-Serine (R00945, EC 2.1.2.1). Catalysed by glycine hydroxymethyltransferase: PSTEL_25260.
- 2-Phospho-D-glycerate <=> Phosphoenolpyruvate. 2-Phospho-D-glycerate <=> Phosphoenolpyruvate + H2O (R00658, EC 4.2.1.11). Catalysed by enolase 1/2/3: eno (PSTEL_01275).
- Phosphoenolpyruvate => Oxaloacetate. Orthophosphate + Oxaloacetate <=> H2O + Phosphoenolpyruvate + CO2 (R00345, EC 4.1.1.31). Catalysed by phosphoenolpyruvate carboxylase: PSTEL_23835.
- Acetate <=> Acetyl phosphate. ATP + Acetate <=> ADP + Acetyl phosphate (R00315, EC 2.7.2.1). Catalysed by acetate kinase: PSTEL_17290.
- Acetate <=> Acetyl-CoA. ATP + Acetate + CoA <=> AMP + Diphosphate + Acetyl-CoA (R00235, EC 6.2.1.1). Catalysed by acetyl-CoA synthetase: PSTEL_05335.
- D-Fructose 1,6-bisphosphate => D-Fructose 6-phosphate. D-Fructose 1,6-bisphosphate + H2O <=> D-Fructose 6-phosphate + Orthophosphate (R00762, EC 3.1.3.11). Catalysed by fructose-1,6-bisphosphatase II: glpX (PSTEL_06280).
- L-Serine => 5,10-Methylenetetrahydromethanopterin. L-Serine + 5,6,7,8-Tetrahydromethanopterin <=> 5,10-Methylenetetrahydromethanopterin + Glycine + H2O (R09099, EC 2.1.2.1). Catalysed by glycine hydroxymethyltransferase: PSTEL_25260.
- 2-Phospho-D-glycerate <=> 3-Phospho-D-glycerate (R01518, EC 5.4.2.11, 5.4.2.12). Catalysed by 2,3-bisphosphoglycerate-dependent phosphoglycerate mutase: PSTEL_13930, gpmA (PSTEL_21455); 2,3-bisphosphoglycerate-independent phosphoglycerate mutase: PSTEL_01270.
- CO2 => Formate. CO2 + Hydrogen <=> Formate (R12754, EC 1.17.98.5). Catalysed by formate dehydrogenase (hydrogenase) / hydrogen-dependent carbon dioxide reductase: PSTEL_13345.
- Acetyl-CoA => Pyruvate. 2 Reduced ferredoxin + Acetyl-CoA + CO2 + 2 H+ <=> 2 Oxidized ferredoxin + Pyruvate + CoA (R01196, EC 1.2.7.1). Catalysed by pyruvate ferredoxin oxidoreductase alpha subunit: PSTEL_15965; pyruvate ferredoxin oxidoreductase gamma subunit: PSTEL_15970.
- S-(Hydroxymethyl)glutathione => S-Formylglutathione. S-(Hydroxymethyl)glutathione + NAD+ <=> S-Formylglutathione + NADH + H+ (R06983, EC 1.1.1.284). Catalysed by S-(hydroxymethyl)glutathione dehydrogenase / alcohol dehydrogenase: PSTEL_02600.

Name of this pathway: Methane metabolism - Paenibacillus stellifer
KEGG pathway pste00680
Class: Metabolism > Energy metabolism

Methane is metabolized principally by methanotrophs and methanogens in the global carbon cycle. Methanotrophs consume methane as the only source of carbon, while methanogens produce methane as a metabolic byproduct. Methylotrophs, which are microorganisms that can obtain energy for growth by oxidizing one-carbon compounds, such as methanol and methane, are situated between methanotrophs and methanogens. Methanogens can obtain energy for growth by converting a limited number of substrates to methane under anaerobic conditions. Three types of methanogenic pathways are known: CO2 to methane, methanol to methane, and acetate to methane. Methanogens use 2-mercaptoethanesulfonate (CoM; coenzyme M) as the terminal methyl carrier in methanogenesis and have four enzymes for CoM biosynthesis. Coenzyme B-Coenzyme M heterodisulfide reductase (Hdr), requiring for the final reaction steps of methanogenic pathway, is divided into two types: cytoplasmic HdrABC in most methanogens and membrane-bound HdrED in Methanosarcina species. In methanotrophs and methyltrophs methane is oxidized to form formaldehyde, which is at the diverging point for further oxidation to CO2 for energy source and assimilation for biosynthesis. There are three pathways that convert formaldehyde to C2 or C3 compounds: serine pathway, ribulose monophosphate pathway, and xylulose monophosphate pathway. The first two pathways are found in prokaryotes and the third is found in yeast. As a special case of methylotrophs, various amines can be used as carbon sources in trimethylamine metabolism.

## Modules complete in this genome
- Serine biosynthesis, glycerate-3P => serine (M00020)
- Formaldehyde assimilation, ribulose monophosphate pathway (M00345)
